GDP-L-fucose biosynthesis via de novo pathway in Anopheles stephensi

Class: Nucleotide-sugar biosynthesis. Proteins placed by automatic annotation (unreviewed entries).

Other members. Genes: ASTEI01842 (A0A182Y056), ASTEI08606 (A0A182YJH0)
